Organism: Pseudolactococcus reticulitermitis. Proteins placed by automatic annotation (unreviewed entries).

Member: aldose 1-epimerase (EC 5.1.3.3). Genes: RsY01_736 (A0A224XAG5)
  alpha-D-glucose = beta-D-glucose [RHEA:10264]

Pathway: hexose metabolism (carbohydrate metabolism) in Pseudolactococcus reticulitermitis.
